Pyruvate fermentation to lactate in Paenibacillus albiflavus

Class: Fermentation. Proteins placed by automatic annotation (unreviewed entries).

Sub-pathway: (S)-lactate from pyruvate
Step 1 of 1: L-lactate dehydrogenase (EC 1.1.1.27). Genes: ldh (E0485_13385, A0A4R4EC85), ldh (E0485_16030, A0A4R4ECI9)
  (S)-lactate + NAD(+) = pyruvate + NADH + H(+) [RHEA:23444]
